Type V secretion system in Rhodocytophaga rosea 172606-1

Genome GCF_010119975.1 (Bacteroidota); 1 of 4 orthologous groups present.

- TamB, Autotransporter translocation and assembly protein TamB (COG2911): GXP67_RS10845 (WP_162443153.1, 1593 aa), GXP67_RS34435 (WP_162447326.1, 1520 aa)
Not found in this genome: FhaC (COG2831), Hia (COG5295), EstA (COG5571)
